Organism: Papaver somniferum. Proteins placed by automatic annotation (unreviewed entries).

Member: alpha-1,3-mannosyl-glycoprotein 2-beta-N-acetylglucosaminyltransferase (EC 2.4.1.101). Genes: C5167_017027 (A0A4Y7II95), C5167_013912 (A0A4Y7J4T4)
  N(4)-(alpha-D-Man-(1->3)-[alpha-D-Man-(1->3)-[alpha-D-Man-(1->6)]-alpha-D-Man-(1->6)]-beta-D-Man-(1->4)-beta-D-GlcNAc-(1->4)-beta-D-GlcNAc)-L-asparaginyl-[protein] (N-glucan mannose isomer 5A1,2) + UDP-N-acetyl-alpha-D-glucosamine = N(4)-{beta-D-GlcNAc-(1->2)-alpha-D-Man-(1->3)-[alpha-D-Man-(1->3)-[alpha-D-Man-(1->6)]-alpha-D-Man-(1->6)]-beta-D-Man-(1->4)-beta-D-GlcNAc-(1->4)-beta-D-GlcNAc}-L-asparaginyl-[protein] + UDP + H(+) [RHEA:11456]
Member: alpha-1,6-mannosyl-glycoprotein 2-beta-N-acetylglucosaminyltransferase (EC 2.4.1.143). Genes: C5167_018998 (A0A4Y7IPF9)
  an N(4)-{beta-D-GlcNAc-(1->2)-alpha-D-Man-(1->3)-[alpha-D-Man-(1->6)]-beta-D-Man-(1->4)-beta-D-GlcNAc-(1->4)-beta-D-GlcNAc}-L-asparaginyl-[protein] + UDP-N-acetyl-alpha-D-glucosamine = N(4)-{beta-D-GlcNAc-(1->2)-alpha-D-Man-(1->3)-[beta-D-GlcNAc-(1->2)-alpha-D-Man-(1->6)]-beta-D-Man-(1->4)-beta-D-GlcNAc-(1->4)-beta-D-GlcNAc}-L-asparaginyl-[protein] + UDP + H(+) [RHEA:12941]
Member: UDP-N-acetylglucosamine--dolichyl-phosphate N-acetylglucosaminephosphotransferase (EC 2.7.8.15). Genes: C5167_045777 (A0A4Y7LFC3)
  a di-trans,poly-cis-dolichyl phosphate + UDP-N-acetyl-alpha-D-glucosamine = an N-acetyl-alpha-D-glucosaminyl-diphospho-di-trans,poly-cis-dolichol + UMP [RHEA:13289]
Member: dolichyl-phosphate beta-D-mannosyltransferase (EC 2.4.1.83). Genes: C5167_033943 (A0A4Y7K8K5), C5167_044275 (A0A4Y7LBX9)
  a di-trans,poly-cis-dolichyl phosphate + GDP-alpha-D-mannose = a di-trans,poly-cis-dolichyl beta-D-mannosyl phosphate + GDP [RHEA:21184]
Member: dolichyl-diphosphooligosaccharide--protein glycotransferase (EC 2.4.99.18). Genes: C5167_034600 (A0A4Y7KHP3)
  a di-trans,poly-cis-dolichyl diphosphooligosaccharide + L-asparaginyl-[protein] = N(4)-(oligosaccharide-(1->4)-N-acetyl-beta-D-glucosaminyl-(1->4)-N-acetyl-beta-D-glucosaminyl)-L-asparaginyl-[protein] + a di-trans,poly-cis-dolichyl diphosphate + H(+) [RHEA:22980]
Member: GDP-Man:Man2GlcNAc2-PP-dolichol alpha-1,6-mannosyltransferase (EC 2.4.1.257); GDP-Man:Man1GlcNAc2-PP-dolichol alpha-1,3-mannosyltransferase (EC 2.4.1.132). Genes: C5167_024342 (A0A4Y7JSB3)
  an alpha-D-Man-(1->3)-beta-D-Man-(1->4)-beta-D-GlcNAc-(1->4)-alpha-D-GlcNAc-diphospho-di-trans,poly-cis-dolichol + GDP-alpha-D-mannose = an alpha-D-Man-(1->3)-[alpha-D-Man-(1->6)]-beta-D-Man-(1->4)-beta-D-GlcNAc-(1->4)-alpha-D-GlcNAc-diphospho-di-trans,poly-cis-dolichol + GDP + H(+) [RHEA:29519]
  a beta-D-Man-(1->4)-beta-D-GlcNAc-(1->4)-alpha-D-GlcNAc-diphospho-di-trans,poly-cis-dolichol + GDP-alpha-D-mannose = an alpha-D-Man-(1->3)-beta-D-Man-(1->4)-beta-D-GlcNAc-(1->4)-alpha-D-GlcNAc-diphospho-di-trans,poly-cis-dolichol + GDP + H(+) [RHEA:29515]
Member: GDP-Man:Man3GlcNAc2-PP-dolichol alpha-1,2-mannosyltransferase (EC 2.4.1.131). Genes: C5167_005475 (A0A4Y7JAK8), C5167_023084 (A0A4Y7JJQ6), C5167_025100 (A0A4Y7JTQ8)
  an alpha-D-Man-(1->3)-[alpha-D-Man-(1->6)]-beta-D-Man-(1->4)-beta-D-GlcNAc-(1->4)-alpha-D-GlcNAc-diphospho-di-trans,poly-cis-dolichol + 2 GDP-alpha-D-mannose = an alpha-D-Man-(1->2)-alpha-D-Man-(1->2)-alpha-D-Man-(1->3)-[alpha-D-Man-(1->6)]-beta-D-Man-(1->4)-beta-D-GlcNAc-(1->4)-alpha-D-GlcNAc-diphospho-di-trans,poly-cis-dolichol + 2 GDP + 2 H(+) [RHEA:29523]
Member: ditrans,polycis-polyprenyl diphosphate synthase [(2E,6E)-farnesyl diphosphate specific] (EC 2.5.1.87). Genes: C5167_017968 (A0A4Y7IPX8), C5167_021198 (A0A4Y7IYI9)
  n isopentenyl diphosphate + (2E,6E)-farnesyl diphosphate = a di-trans,poly-cis-polyprenyl diphosphate + n diphosphate [RHEA:53008]
Other members. Genes: C5167_037745 (A0A4Y7IAE8), C5167_037721 (A0A4Y7IBH4), C5167_039297 (A0A4Y7IBX3), C5167_038717 (A0A4Y7IDB1), C5167_038810 (A0A4Y7IDN6), C5167_038605 (A0A4Y7IE33), C5167_040148 (A0A4Y7IE39), C5167_039757 (A0A4Y7IGG9), C5167_039528 (A0A4Y7IGM2), C5167_017193 (A0A4Y7IMS9), C5167_017964 (A0A4Y7INZ1), C5167_019496 (A0A4Y7IQC7), C5167_018918 (A0A4Y7ISL2), C5167_019077 (A0A4Y7IT22), C5167_021179 (A0A4Y7IY77), C5167_013010 (A0A4Y7J015), C5167_012343 (A0A4Y7J0E1), C5167_014321 (A0A4Y7J6S5), C5167_015291 (A0A4Y7J9P1), C5167_015615 (A0A4Y7J9Z1), C5167_005103 (A0A4Y7JDH2), C5167_005908 (A0A4Y7JF29), C5167_006045 (A0A4Y7JGH2), C5167_022623 (A0A4Y7JM94), C5167_023814 (A0A4Y7JPS5), C5167_025350 (A0A4Y7JR78), C5167_024401 (A0A4Y7JRJ2), C5167_025626 (A0A4Y7JV01), C5167_008908 (A0A4Y7JWZ3), C5167_009357 (A0A4Y7JYK3), C5167_008809 (A0A4Y7JZA5), C5167_010268 (A0A4Y7JZR0), C5167_008969 (A0A4Y7K008), C5167_010293 (A0A4Y7K179), C5167_010981 (A0A4Y7K5Q6), C5167_011113 (A0A4Y7K5Y9), C5167_032096 (A0A4Y7K9Y7), C5167_033612 (A0A4Y7KAP5), C5167_033384 (A0A4Y7KBD4), C5167_032692 (A0A4Y7KC29), C5167_034273 (A0A4Y7KGS3), C5167_048986 (A0A4Y7KKW0), C5167_048727 (A0A4Y7KMB6), C5167_049752 (A0A4Y7KN34), C5167_049351 (A0A4Y7KNB4), C5167_050510 (A0A4Y7KNV8), C5167_050687 (A0A4Y7KQU8), C5167_050400 (A0A4Y7KSI6), C5167_001080 (A0A4Y7KUE0), C5167_002789 (A0A4Y7L0A5), C5167_042510 (A0A4Y7L317), C5167_042946 (A0A4Y7L494), C5167_003725 (A0A4Y7L540), C5167_045505 (A0A4Y7LER8), C5167_047239 (A0A4Y7LG20)

Pathway: protein glycosylation (protein modification) in Papaver somniferum.
